Glyoxylate cycle in Mycobacterium bourgelatii

Class: Carbohydrate metabolism. Proteins placed by automatic annotation (unreviewed entries).

Sub-pathway: (S)-malate from isocitrate
Step 2 of 2: malate synthase (EC 2.3.3.9). Genes: glcB (MBOU_27440, A0A7I9YQ45)
  glyoxylate + acetyl-CoA + H2O = (S)-malate + CoA + H(+) [RHEA:18181]
